Carbon fixation pathways in prokaryotes - Mycobacterium heckeshornense
KEGG pathway mhek00720
Organism: Mycobacterium heckeshornense (Prokaryotes > Bacteria > Actinomycetota > Mycobacterium)
The steps and any description are KEGG's general ones. This genome's genes are matched to them by orthology.
Class: Metabolism > Energy metabolism

Phosphate acetyltransferase-acetate kinase pathway, acetyl-CoA => acetate (module M00579, complete in this genome)
Step 1: Acetyl-CoA <=> Acetyl phosphate. Acetyl-CoA + Orthophosphate <=> CoA + Acetyl phosphate (R00230, EC 2.3.1.8). Catalysed by phosphate acetyltransferase: pta (JMUB5695_04290).
Step 2: Acetyl phosphate <=> Acetate. ATP + Acetate <=> ADP + Acetyl phosphate (R00315, EC 2.7.2.1). Catalysed by acetate kinase: ackA (JMUB5695_04289).

Reductive citrate cycle (Arnon-Buchanan cycle) (module M00173, partly present)
Step 1: Acetyl-CoA => Pyruvate. 2 Reduced ferredoxin + Acetyl-CoA + CO2 + 2 H+ <=> 2 Oxidized ferredoxin + Pyruvate + CoA (R01196, EC 1.2.7.11). Catalysed by 2-oxoglutarate/2-oxoacid ferredoxin oxidoreductase subunit alpha: JMUB5695_01907; 2-oxoglutarate/2-oxoacid ferredoxin oxidoreductase subunit beta: korB (JMUB5695_01908).
Step 2: Pyruvate => Phosphoenolpyruvate. ATP + Pyruvate + H2O <=> AMP + Phosphoenolpyruvate + Orthophosphate (R00199, EC 2.7.9.2). Catalysed by pyruvate, water dikinase: ppsA (JMUB5695_01463). Alternatively: ATP + Pyruvate + Orthophosphate <=> AMP + Phosphoenolpyruvate + Diphosphate (R00206, EC 2.7.9.1). Catalysed by pyruvate, orthophosphate dikinase: ppdK_1 (JMUB5695_00912), ppdK_2 (JMUB5695_01368).
Step 3: Phosphoenolpyruvate => Oxaloacetate. Reaction R00345. No gene is listed for this step.
Step 4: Oxaloacetate => (S)-Malate. (S)-Malate + NAD+ <=> Oxaloacetate + NADH + H+ (R00342, EC 1.1.1.37). Catalysed by malate dehydrogenase: mdh (JMUB5695_01614).
Step 5: (S)-Malate <=> Fumarate. (S)-Malate <=> Fumarate + H2O (R01082, EC 4.2.1.2). Catalysed by fumarate hydratase, class II: fumC (JMUB5695_01337).
Step 6: Fumarate <=> Succinate. Quinone + Succinate <=> Hydroquinone + Fumarate (R02164, EC 1.3.5.1). Catalysed by succinate dehydrogenase flavoprotein subunit: JMUB5695_04460; succinate dehydrogenase iron-sulfur subunit: JMUB5695_04461.
Step 7: Succinate => Succinyl-CoA. ATP + Succinate + CoA <=> ADP + Orthophosphate + Succinyl-CoA (R00405, EC 6.2.1.5). Catalysed by succinyl-CoA synthetase alpha subunit: sucD (JMUB5695_01185); succinyl-CoA synthetase beta subunit: sucC (JMUB5695_01184).
Step 8: Succinyl-CoA => 2-Oxoglutarate. 2 Reduced ferredoxin + Succinyl-CoA + CO2 + 2 H+ <=> 2 Oxidized ferredoxin + 2-Oxoglutarate + CoA (R01197, EC 1.2.7.11, 1.2.7.3). Catalysed by 2-oxoglutarate/2-oxoacid ferredoxin oxidoreductase subunit alpha: JMUB5695_01907; 2-oxoglutarate/2-oxoacid ferredoxin oxidoreductase subunit beta: korB.
Step 9: 2-Oxoglutarate => Isocitrate. Isocitrate + NADP+ <=> 2-Oxoglutarate + CO2 + NADPH + H+ (R00267, EC 1.1.1.42). Catalysed by isocitrate dehydrogenase: icd (JMUB5695_03748).
Step 10: Isocitrate => cis-Aconitate. Isocitrate <=> cis-Aconitate + H2O (R01900, EC 4.2.1.3). Catalysed by aconitate hydratase: acn (JMUB5695_02790), JMUB5695_02867.
Step 11: cis-Aconitate => Citrate. Citrate <=> cis-Aconitate + H2O (R01325, EC 4.2.1.3). Catalysed by aconitate hydratase: acn, JMUB5695_02867.
Step 12: Citrate => (3S)-Citryl-CoA. Reaction R01322. No gene is listed for this step.
Step 13: (3S)-Citryl-CoA => Oxaloacetate + Acetyl-CoA. Reaction R00354. No gene is listed for this step.

Further reactions
* Acetyl-CoA => Malonyl-CoA. ATP + Acetyl-CoA + HCO3- <=> ADP + Orthophosphate + Malonyl-CoA (R00742, EC 6.4.1.2). Catalysed by acetyl-CoA carboxylase biotin carboxyl carrier protein: JMUB5695_03603.
* (S)-Methylmalonyl-CoA => (R)-Methylmalonyl-CoA. (R)-Methylmalonyl-CoA <=> (S)-Methylmalonyl-CoA (R02765, EC 5.1.99.1). Catalysed by methylmalonyl-CoA/ethylmalonyl-CoA epimerase: mce (JMUB5695_01717).
* (R)-Methylmalonyl-CoA <=> Succinyl-CoA (R00833, EC 5.4.99.2). Catalysed by methylmalonyl-CoA mutase: mutB (JMUB5695_02770), mutA (JMUB5695_02771); methylmalonyl-CoA mutase, N-terminal domain: JMUB5695_00935; methylmalonyl-CoA mutase, C-terminal domain: JMUB5695_00936.
* 2-Methylfumaryl-CoA <=> 3-Methylfumaryl-CoA (R09283, EC 5.4.1.3). Catalysed by 2-methylfumaryl-CoA isomerase: JMUB5695_01748.
* Acetoacetyl-CoA => Acetyl-CoA. 2 Acetyl-CoA <=> CoA + Acetoacetyl-CoA (R00238, EC 2.3.1.9). Catalysed by acetyl-CoA C-acetyltransferase: fadA2 (JMUB5695_04463), JMUB5695_00480, fadA5_1 (JMUB5695_00502), ltp3 (JMUB5695_00523), JMUB5695_00612, atoB_1 (JMUB5695_00677), fadA5_2 (JMUB5695_00704), fadI (JMUB5695_00756), JMUB5695_00784, fadA_1 (JMUB5695_01070), JMUB5695_01186, fadA5_3 (JMUB5695_01251), fadA3 (JMUB5695_01312), fadA4 (JMUB5695_01718), JMUB5695_01747, JMUB5695_02447.
* 10-Formyltetrahydrofolate => 5,10-Methenyltetrahydrofolate. 5,10-Methenyltetrahydrofolate + H2O <=> 10-Formyltetrahydrofolate + H+ (R01655, EC 3.5.4.9). Catalysed by methylenetetrahydrofolate dehydrogenase (NADP+) / methenyltetrahydrofolate cyclohydrolase: folD (JMUB5695_03756).
* 5,10-Methenyltetrahydrofolate => 5,10-Methylenetetrahydrofolate. 5,10-Methylenetetrahydrofolate + NADP+ <=> 5,10-Methenyltetrahydrofolate + NADPH (R01220, EC 1.5.1.5). Catalysed by methylenetetrahydrofolate dehydrogenase (NADP+) / methenyltetrahydrofolate cyclohydrolase: folD.
* Acetate => Acetyl-CoA. ATP + Acetate + CoA <=> AMP + Diphosphate + Acetyl-CoA (R00235, EC 6.2.1.1). Catalysed by acetyl-CoA synthetase: JMUB5695_04655, acsA (JMUB5695_00366), JMUB5695_01558.

Modules complete in this genome
* Phosphate acetyltransferase-acetate kinase pathway, acetyl-CoA => acetate (M00579)
